One subsystem of AGORA2 Actinomyces urogenitalis DSM 15434, a genome-scale metabolic model of Actinomyces urogenitalis DSM 15434, version 2.01: 8 reactions and 11 genes.

- 2-Hydroxybutyrate + NAD+ <=> 2-Oxobutanoate + H+ + NADH in the cytosol. 2-Hydroxybutyrate:NAD+ Oxidoreductase (EC 1.1.1.27), encoded by g.1979.peg.1704.
- 2-Oxobutanoate + CoA => Formate + Propanoyl-CoA in the cytosol. 2-Oxobutanoate formate lyase (EC 2.3.1.54), encoded by g.1979.peg.1027 or g.1979.peg.1217.
- phosphate + Propanoyl-CoA => CoA + Propanoyl phosphate in the cytosol. Phosphate acetyltransferase (EC 2.3.1.8), encoded by g.1979.peg.1099.
- ADP + Propanoyl phosphate <=> ATP + Propionate in the cytosol. Propionate kinase (EC 2.7.2.1), encoded by g.1979.peg.1478.
- (S)-methylmalonyl-CoA(5-) + Pyruvate <=> Oxaloacetate + Propanoyl-CoA in the cytosol. S 2 Methyl 3 oxopropanoyl CoA pyruvate carboxyltransferase, encoded by g.1979.peg.446.
- Malonyl-CoA + Pyruvate <=> Acetyl-CoA + Oxaloacetate in the cytosol. Malonyl CoA pyruvate carboxytransferase, encoded by g.1979.peg.446.
- Acetoacetate + ATP + CoA => Acetoacetyl-CoA + AMP + Diphosphate in the cytosol. Acetoacetyl Coenzyme A:Acetate Coa-Transferase (EC 6.2.1.16), encoded by unknown gene and (g.1979.peg.26 or g.1979.peg.2052 or g.1979.peg.2075 or g.1979.peg.313).
- CoA + 3-oxopropanoate + NADP+ <=> H+ + Malonyl-CoA + NADPH in the cytosol. 3-Oxopropanoate:NADP+ oxidoreductase (decarboxylating, CoA-acetylating), encoded by g.1979.peg.1312.

Genes: g.1979.peg.1704, g.1979.peg.26, g.1979.peg.2052, g.1979.peg.2075, g.1979.peg.313, g.1979.peg.446, g.1979.peg.1312, g.1979.peg.1027, g.1979.peg.1217, g.1979.peg.1478, g.1979.peg.1099

Subsystem: Propanoate metabolism